# RNA processing > mRNA silencing > miRNA pathway > DCL1-HYL1 miRNA biogenesis complex > component TOUGH

Organism: Spirodela polyrhiza
Source: MapMan bin assignment (PLAZA 5.0)

Genes assigned to this bin (1):
- Spipo19G0019600

Identifier: 16.9.2.1.4
Parent bin: RNA processing > mRNA silencing > miRNA pathway > DCL1-HYL1 miRNA biogenesis complex
